One subsystem of Gut microbiome atlas model msp_1737, a genome-scale metabolic model of Bacteroides stercorirosoris (metagenomic species pangenome msp_1737): 3 reactions.
The model file names no subsystems; reactions are grouped by the subsystem or pathway that their identifiers have in BiGG, VMH, KEGG or MetaCyc, so a group may be only a fragment of its pathway.

- H2O + 2-Acetyl-1-alkyl-sn-glycero-3-phosphocholine → Acetate + H+ + 1-Alkyl-sn-glycero-3-phosphocholine in the cytosol. 1-Alkyl-2-acetyl-sn-glycero-3-phosphocholine acetohydrolase (EC 3.1.1.47), no gene assigned.
- Acyl-CoA + 1-Alkyl-sn-glycero-3-phosphate → CoA + 2-Acyl-1-alkyl-sn-glycero-3-phosphate in the cytosol. Acetyl-CoA:1-alkyl-sn-glycero-3-phosphate 2-O-acetyltransferase (EC 2.3.1.51), no gene assigned.
- H2O + H+ + Plasmenylethanolamine → Phosphoethanolamine + 1-Alkenyl-2-acylglycerol in the cytosol. Plasmenylethanolamine ethanolamine phosphohydrolase (EC 3.1.4.3), no gene assigned.

Subsystem: Ether lipid metabolism